Organism: Sphingomonas ginsenosidimutans. Proteins placed by automatic annotation (unreviewed entries).

Sub-pathway: glycine from L-serine
Step 1 of 1: glycine hydroxymethyltransferase (EC 2.1.2.1). Genes: glyA (COA17_06695, A0A2A4HXE5)
  (6R)-5,10-methylene-5,6,7,8-tetrahydrofolate + glycine + H2O = (6S)-5,6,7,8-tetrahydrofolate + L-serine [RHEA:15481]

Pathway: glycine biosynthesis (amino-acid biosynthesis) in Sphingomonas ginsenosidimutans.
